Organism: Buchnera aphidicola (Schlechtendalia chinensis). Proteins placed by automatic annotation (unreviewed entries).

Sub-pathway: dUMP from dCTP (dUTP route)
Step 2 of 2: dUTP diphosphatase (EC 3.6.1.23). Genes: dut (XW81_02595, A0A172WE49)
  dUTP + H2O = dUMP + diphosphate + H(+) [RHEA:10248]

Pathway: dUMP biosynthesis (pyrimidine metabolism) in Buchnera aphidicola (Schlechtendalia chinensis).
